# Biosynthesis of unsaturated fatty acids - Pseudomonas cremoricolorata
KEGG pathway psw01040
Organism: Pseudomonas cremoricolorata (Prokaryotes > Bacteria > other Gammaproteobacteria > Pseudomonas)
Projected from a reference pathway through KEGG orthologs, so not all of it need apply to this organism.
Only part of this genome's gene assignments is listed here.
Class: Metabolism > Lipid metabolism

[Reactions]
* Palmitoyl-CoA => Hexadecanoic acid. Palmitoyl-CoA + H2O <=> CoA + Hexadecanoic acid (R01274, EC 3.1.2.2, 3.1.2.20, 3.1.2.-). Catalysed by acyl-CoA thioesterase I: LK03_13595; acyl-CoA thioesterase II: LK03_09200; acyl-CoA thioesterase: LK03_05705.
